MapMan bin: Lipid metabolism > fatty acid biosynthesis > plastidial fatty acid synthase (ptFAS) system
Species: Lolium perenne
Database: MapMan bin assignment (PLAZA 5.0)
Identifier: 5.1.4
Parent bin: Lipid metabolism > fatty acid biosynthesis
Child terms with annotated genes: Lipid metabolism > fatty acid biosynthesis > plastidial fatty acid synthase (ptFAS) system > acyl carrier protein (ptACP) (4); Lipid metabolism > fatty acid biosynthesis > plastidial fatty acid synthase (ptFAS) system > ketoacyl-ACP synthase (ptKAS) activities (6); Lipid metabolism > fatty acid biosynthesis > plastidial fatty acid synthase (ptFAS) system > hydroxyacyl-ACP dehydratase (ptHD) (2); Lipid metabolism > fatty acid biosynthesis > plastidial fatty acid synthase (ptFAS) system > ketoacyl-ACP reductase (KAR) (2); Lipid metabolism > fatty acid biosynthesis > plastidial fatty acid synthase (ptFAS) system > enoyl-ACP reductase (ER) (2); Lipid metabolism > fatty acid biosynthesis > plastidial fatty acid synthase (ptFAS) system > elongation of exogenous fatty acid chains (1); Lipid metabolism > fatty acid biosynthesis > plastidial fatty acid synthase (ptFAS) system > termination of fatty acid chains (3)

Lipid metabolism > fatty acid biosynthesis > plastidial fatty acid synthase (ptFAS) system > acyl carrier protein (ptACP) (4):
- V3.Lp_chr5_0G17684
- V3.Lp_chr5_0G4914
- V3.Lp_chr4_0G18228
- V3.Lp_chr4_0G454

Lipid metabolism > fatty acid biosynthesis > plastidial fatty acid synthase (ptFAS) system > ketoacyl-ACP synthase (ptKAS) activities (6):
V3.Lp_chr7_0.1G1734, V3.Lp_chr2_0G22618, V3.Lp_chr2_0G3292, V3.Lp_chr2_0G5024, V3.Lp_chr2_0G16246, V3.Lp_chr4_0G17936

Lipid metabolism > fatty acid biosynthesis > plastidial fatty acid synthase (ptFAS) system > hydroxyacyl-ACP dehydratase (ptHD) (2):
V3.Lp_chr7_0.1G11076, V3.Lp_chr7_0.1G7386

Lipid metabolism > fatty acid biosynthesis > plastidial fatty acid synthase (ptFAS) system > ketoacyl-ACP reductase (KAR) (2):
V3.Lp_chr2_0G14422 V3.Lp_chr6_0G11438

Lipid metabolism > fatty acid biosynthesis > plastidial fatty acid synthase (ptFAS) system > enoyl-ACP reductase (ER) (2):
V3.Lp_chr5_0G10640, V3.Lp_chr7_0.1G9014

Lipid metabolism > fatty acid biosynthesis > plastidial fatty acid synthase (ptFAS) system > elongation of exogenous fatty acid chains (1):
- V3.Lp_chr4_0G1050

Lipid metabolism > fatty acid biosynthesis > plastidial fatty acid synthase (ptFAS) system > termination of fatty acid chains (3):
V3.Lp_chr7_0.1G860, V3.Lp_chr7_0.1G8956, V3.Lp_chr5_0G16072
